# Other glycan degradation - Petroclostridium sp. X23
KEGG pathway petr00511
Organism: Petroclostridium sp. X23 (Prokaryotes > Bacteria > Clostridia > Petroclostridium)
Derived from the reference map by orthology, which does not show that the pathway is active here.
Class: Metabolism > Glycan biosynthesis and metabolism

Genes:
  QKW49_00080: sialidase family protein [K01186; EC 3.2.1.18]
